Protein homeostasis > ubiquitin-proteasome system > 26S proteasome > 19S regulatory particle > non-ATPase components > regulatory component RPN11
Secale cereale, MapMan bin assignment (PLAZA 5.0)

Identifier: 19.2.5.2.2.10
Parent bin: Protein homeostasis > ubiquitin-proteasome system > 26S proteasome > 19S regulatory particle > non-ATPase components

Genes assigned to this bin (4):
- GWHGASIY002193
- GWHGASIY013674
- GWHGASIY014742
- GWHGASIY040822
